A KEGG organism pathway
Organism: Vibrio tapetis subsp. tapetis (Prokaryotes > Bacteria > other Gammaproteobacteria > Vibrio)
Genes are placed on KEGG's reference pathway by orthology. The organism may not use every step.

## Reactions
- D-Fructose 6-phosphate <=> D-Mannose 6-phosphate. D-Mannose 6-phosphate <=> D-Fructose 6-phosphate (R00772, EC 5.3.1.8). Catalysed by mannose-6-phosphate isomerase: manA (B1797).
- D-Fructose => D-Fructose 6-phosphate. ATP + D-Fructose <=> ADP + D-Fructose 6-phosphate (R00760, EC 2.7.1.4). Catalysed by fructokinase: mak (B0903), A2033.
- D-Fructose 6-phosphate => D-Fructose 1,6-bisphosphate. ATP + D-Fructose 6-phosphate <=> ADP + D-Fructose 1,6-bisphosphate (R00756, EC 2.7.1.11). Catalysed by 6-phosphofructokinase 1: pfkA (A2871).
- D-Fructose 1,6-bisphosphate => D-Fructose 6-phosphate. D-Fructose 1,6-bisphosphate + H2O <=> D-Fructose 6-phosphate + Orthophosphate (R00762, EC 3.1.3.11). Catalysed by fructose-1,6-bisphosphatase II: glpX (A2865); fructose-1,6-bisphosphatase I: fbp (A2664).
- D-Fructose 1,6-bisphosphate <=> D-Glyceraldehyde 3-phosphate. D-Fructose 1,6-bisphosphate <=> Glycerone phosphate + D-Glyceraldehyde 3-phosphate (R01068, EC 4.1.2.13). Catalysed by fructose-bisphosphate aldolase, class II: fbaA (A0049).
- D-Glyceraldehyde 3-phosphate <=> Glycerone phosphate (R01015, EC 5.3.1.1). Catalysed by triosephosphate isomerase (TIM): tpiA (A2870).
- D-Fructose 1-phosphate <=> Glycerone phosphate + D-Glyceraldehyde (R02568, EC 4.1.2.13). Catalysed by fructose-bisphosphate aldolase, class II: fbaA.
- D-Fructose 1-phosphate => D-Fructose 1,6-bisphosphate. ATP + D-Fructose 1-phosphate <=> ADP + D-Fructose 1,6-bisphosphate (R13203, EC 2.7.1.56). Catalysed by 1-phosphofructokinase: fruK (A1874).
- D-Fructose => D-Fructose 1-phosphate. Protein N(pi)-phospho-L-histidine + D-Fructose <=> Protein histidine + D-Fructose 1-phosphate (R03232, EC 2.7.1.202). Catalysed by fructose PTS system EIIB component: frwB (A1511); fructose PTS system EIIBC or EIIC component: fruA (A1875).
- D-Mannose => D-Mannose 6-phosphate. Protein N(pi)-phospho-L-histidine + D-Mannose <=> Protein histidine + D-Mannose 6-phosphate (R02630, EC 2.7.1.191). Catalysed by mannose PTS system EIIA component: B1065; mannose PTS system EIIC component: B1063.
- L-Fucose <=> L-Fuculose (R03163, EC 5.3.1.25, 5.3.1.3). Catalysed by L-fucose/D-arabinose isomerase: fucI (A1786).
- L-Fuculose => L-Fuculose 1-phosphate. ATP + L-Fuculose <=> ADP + L-Fuculose 1-phosphate (R03241, EC 2.7.1.51). Catalysed by L-fuculokinase: fucK (A1785).
- L-Fuculose 1-phosphate => (S)-Lactaldehyde + Glycerone phosphate. L-Fuculose 1-phosphate <=> Glycerone phosphate + (S)-Lactaldehyde (R02262, EC 4.1.2.17). Catalysed by L-fuculose-phosphate aldolase: fucA (A1783).

Name of this pathway: Fructose and mannose metabolism - Vibrio tapetis subsp. tapetis
KEGG pathway vta00051
Class: Metabolism > Carbohydrate metabolism
